A KEGG organism pathway
Organism: Streptomyces kanamyceticus (Prokaryotes > Bacteria > Actinomycetota > Streptomyces)
The steps and any description are KEGG's general ones. This genome's genes are matched to them by orthology.

[Reaction sequence 1]
(1) Propanoyl-CoA => (S)-Methylmalonyl-CoA. ATP + Propanoyl-CoA + HCO3- <=> ADP + Orthophosphate + (S)-Methylmalonyl-CoA (R01859, EC 6.4.1.3). Catalysed by acetyl-CoA/propionyl-CoA/long-chain acyl-CoA carboxylase, biotin carboxylase, biotin carboxyl carrier protein: CP970_16000; propionyl-CoA/long-chain acyl-CoA carboxylase carboxyl transferase subunit: CP970_15980; acyl-CoA carboxylase epsilon subunit: CP970_15985.
(2) (S)-Methylmalonyl-CoA <=> (R)-Methylmalonyl-CoA. (R)-Methylmalonyl-CoA <=> (S)-Methylmalonyl-CoA (R02765, EC 5.1.99.1). Catalysed by methylmalonyl-CoA/ethylmalonyl-CoA epimerase: mce (CP970_13520).
(3) (R)-Methylmalonyl-CoA <=> Succinyl-CoA (R00833, EC 5.4.99.2). Catalysed by methylmalonyl-CoA mutase: CP970_40850, CP970_40855; methylmalonyl-CoA mutase, N-terminal domain: CP970_16355.

[Reaction sequence 2 (genes listed for only part of it)]
(1) L-Leucine <=> 4-Methyl-2-oxopentanoate. L-Leucine + 2-Oxoglutarate <=> 4-Methyl-2-oxopentanoate + L-Glutamate (R01090, EC 2.6.1.42). Catalysed by branched-chain amino acid aminotransferase: CP970_12620, CP970_36105, CP970_40300.
(2) 4-Methyl-2-oxopentanoate + Enzyme N6-(lipoyl)lysine => [Dihydrolipoyllysine-residue (2-methylpropanoyl)transferase] S-(3-methylbutanoyl)dihydrolipoyllysine. 4-Methyl-2-oxopentanoate + Thiamin diphosphate <=> 3-Methyl-1-hydroxybutyl-ThPP + CO2 (R07601, EC 1.2.4.4). Catalysed by 2-oxoisovalerate dehydrogenase E1 component subunit alpha: pdhA (CP970_20965), pdhA (CP970_21030); 2-oxoisovalerate dehydrogenase E1 component subunit beta: CP970_20960, CP970_21025. Then: 3-Methyl-1-hydroxybutyl-ThPP + Enzyme N6-(lipoyl)lysine <=> [Dihydrolipoyllysine-residue (2-methylpropanoyl)transferase] S-(3-methylbutanoyl)dihydrolipoyllysine + Thiamin diphosphate (R07602, EC 1.2.4.4). Catalysed by 2-oxoisovalerate dehydrogenase E1 component subunit alpha: pdhA; 2-oxoisovalerate dehydrogenase E1 component subunit beta: CP970_20960, CP970_21025.
(3) [Dihydrolipoyllysine-residue (2-methylpropanoyl)transferase] S-(3-methylbutanoyl)dihydrolipoyllysine => 3-Methylbutanoyl-CoA + Enzyme N6-(dihydrolipoyl)lysine. 3-Methylbutanoyl-CoA + Enzyme N6-(dihydrolipoyl)lysine <=> CoA + [Dihydrolipoyllysine-residue (2-methylpropanoyl)transferase] S-(3-methylbutanoyl)dihydrolipoyllysine (R04097, EC 2.3.1.168). Catalysed by 2-oxoisovalerate dehydrogenase E2 component (dihydrolipoyl transacylase): CP970_20955, CP970_21020.
(4) Enzyme N6-(dihydrolipoyl)lysine => Enzyme N6-(lipoyl)lysine. Enzyme N6-(dihydrolipoyl)lysine + NAD+ <=> Enzyme N6-(lipoyl)lysine + NADH + H+ (R07618, EC 1.8.1.4). Catalysed by dihydrolipoyl dehydrogenase: lpdA (CP970_31745), lpdA (CP970_41240).
(5) From the product of step 3: 3-Methylbutanoyl-CoA => 3-Methylcrotonyl-CoA. 3-Methylbutanoyl-CoA + FAD <=> 3-Methylcrotonyl-CoA + FADH2 (R04095, EC 1.3.8.7). Catalysed by acyl-CoA dehydrogenase: CP970_10310, CP970_10730, CP970_34945, CP970_41270, CP970_42825.
(6) 3-Methylcrotonyl-CoA => 3-Methylglutaconyl-CoA. ATP + 3-Methylcrotonyl-CoA + HCO3- <=> ADP + Orthophosphate + 3-Methylglutaconyl-CoA (R04138, EC 6.4.1.4). Catalysed by 3-methylcrotonyl-CoA carboxylase alpha subunit: CP970_27960; 3-methylcrotonyl-CoA carboxylase beta subunit: CP970_27965.
(7) 3-Methylglutaconyl-CoA <=> (S)-3-Hydroxy-3-methylglutaryl-CoA. Reaction R02085. No gene is listed for this step.
(8) (S)-3-Hydroxy-3-methylglutaryl-CoA => Acetoacetate. (S)-3-Hydroxy-3-methylglutaryl-CoA <=> Acetyl-CoA + Acetoacetate (R01360, EC 4.1.3.4). Catalysed by hydroxymethylglutaryl-CoA lyase: CP970_27955.

[Further reactions]
- 3-Methyl-2-oxobutanoic acid + Thiamin diphosphate => 2-Methyl-1-hydroxypropyl-ThPP. 3-Methyl-2-oxobutanoic acid + Thiamin diphosphate <=> 2-Methyl-1-hydroxypropyl-ThPP + CO2 (R07599, EC 1.2.4.4). Catalysed by 2-oxoisovalerate dehydrogenase E1 component subunit alpha: pdhA; 2-oxoisovalerate dehydrogenase E1 component subunit beta: CP970_20960, CP970_21025.
- 2-Methyl-1-hydroxypropyl-ThPP + Enzyme N6-(lipoyl)lysine <=> [Dihydrolipoyllysine-residue (2-methylpropanoyl)transferase] S-(2-methylpropanoyl)dihydrolipoyllysine + Thiamin diphosphate (R07600, EC 1.2.4.4). Catalysed by 2-oxoisovalerate dehydrogenase E1 component subunit alpha: pdhA; 2-oxoisovalerate dehydrogenase E1 component subunit beta: CP970_20960, CP970_21025.
- (S)-3-Methyl-2-oxopentanoic acid + Thiamin diphosphate => 2-Methyl-1-hydroxybutyl-ThPP. (S)-3-Methyl-2-oxopentanoic acid + Thiamin diphosphate <=> 2-Methyl-1-hydroxybutyl-ThPP + CO2 (R07603, EC 1.2.4.4). Catalysed by 2-oxoisovalerate dehydrogenase E1 component subunit alpha: pdhA; 2-oxoisovalerate dehydrogenase E1 component subunit beta: CP970_20960, CP970_21025.
- Enzyme N6-(lipoyl)lysine + 2-Methyl-1-hydroxybutyl-ThPP => [Dihydrolipoyllysine-residue (2-methylpropanoyl)transferase] S-(2-methylbutanoyl)dihydrolipoyllysine + Thiamin diphosphate. 2-Methyl-1-hydroxybutyl-ThPP + Enzyme N6-(lipoyl)lysine <=> [Dihydrolipoyllysine-residue (2-methylpropanoyl)transferase] S-(2-methylbutanoyl)dihydrolipoyllysine + Thiamin diphosphate (R07604, EC 1.2.4.4). Catalysed by 2-oxoisovalerate dehydrogenase E1 component subunit alpha: pdhA; 2-oxoisovalerate dehydrogenase E1 component subunit beta: CP970_20960, CP970_21025.
- [Dihydrolipoyllysine-residue (2-methylpropanoyl)transferase] S-(2-methylbutanoyl)dihydrolipoyllysine => (S)-2-Methylbutanoyl-CoA + Enzyme N6-(dihydrolipoyl)lysine. (S)-2-Methylbutanoyl-CoA + Enzyme N6-(dihydrolipoyl)lysine <=> CoA + [Dihydrolipoyllysine-residue (2-methylpropanoyl)transferase] S-(2-methylbutanoyl)dihydrolipoyllysine (R03174, EC 2.3.1.168). Catalysed by 2-oxoisovalerate dehydrogenase E2 component (dihydrolipoyl transacylase): CP970_20955, CP970_21020.
- (S)-2-Methylbutanoyl-CoA => 2-Methylbut-2-enoyl-CoA. (S)-2-Methylbutanoyl-CoA + Acceptor <=> 2-Methylbut-2-enoyl-CoA + Reduced acceptor (R03172, EC 1.3.8.1, 1.3.8.5, 1.3.8.7). Catalysed by butyryl-CoA dehydrogenase: CP970_34860; acyl-CoA dehydrogenase: CP970_10310, CP970_10730, CP970_34945, CP970_41270, CP970_42825; short-chain 2-methylacyl-CoA dehydrogenase: CP970_27950.
- 2-Methylbut-2-enoyl-CoA => (2S,3S)-3-Hydroxy-2-methylbutanoyl-CoA. (2S,3S)-3-Hydroxy-2-methylbutanoyl-CoA <=> 2-Methylbut-2-enoyl-CoA + H2O (R04204, EC 4.2.1.17). Catalysed by enoyl-CoA hydratase: CP970_01505, CP970_13090; 3-hydroxyacyl-CoA dehydrogenase / enoyl-CoA hydratase / 3-hydroxybutyryl-CoA epimerase: CP970_04590.
- (2S,3S)-3-Hydroxy-2-methylbutanoyl-CoA <=> 2-Methylacetoacetyl-CoA. (2S,3S)-3-Hydroxy-2-methylbutanoyl-CoA + NAD+ <=> 2-Methylacetoacetyl-CoA + NADH + H+ (R04203, EC 1.1.1.35). Catalysed by 3-hydroxyacyl-CoA dehydrogenase / enoyl-CoA hydratase / 3-hydroxybutyryl-CoA epimerase: CP970_04590.
- 2-Methylacetoacetyl-CoA => Propanoyl-CoA + Acetyl-CoA. Propanoyl-CoA + Acetyl-CoA <=> CoA + 2-Methylacetoacetyl-CoA (R00927, EC 2.3.1.16). Catalysed by acetyl-CoA acyltransferase: CP970_04915, CP970_10045, CP970_30580, CP970_30715, CP970_37545.
- Acetyl-CoA <=> Acetoacetyl-CoA. 2 Acetyl-CoA <=> CoA + Acetoacetyl-CoA (R00238, EC 2.3.1.16, 2.3.1.9). Catalysed by acetyl-CoA C-acetyltransferase: CP970_04915, CP970_30580, CP970_01105, CP970_04595, CP970_13515, CP970_18370, CP970_25980; acetyl-CoA acyltransferase: CP970_04915, CP970_10045, CP970_30580, CP970_30715, CP970_37545.
- [Dihydrolipoyllysine-residue (2-methylpropanoyl)transferase] S-(2-methylpropanoyl)dihydrolipoyllysine => 2-Methylpropanoyl-CoA + Enzyme N6-(dihydrolipoyl)lysine. 2-Methylpropanoyl-CoA + Enzyme N6-(dihydrolipoyl)lysine <=> CoA + [Dihydrolipoyllysine-residue (2-methylpropanoyl)transferase] S-(2-methylpropanoyl)dihydrolipoyllysine (R02662, EC 2.3.1.168). Catalysed by 2-oxoisovalerate dehydrogenase E2 component (dihydrolipoyl transacylase): CP970_20955, CP970_21020.
- 2-Methylpropanoyl-CoA => 2-Methylprop-2-enoyl-CoA. 2-Methylpropanoyl-CoA + Acceptor <=> 2-Methylprop-2-enoyl-CoA + Reduced acceptor (R02661, EC 1.3.8.1, 1.3.8.5, 1.3.8.7). Catalysed by butyryl-CoA dehydrogenase: CP970_34860; acyl-CoA dehydrogenase: CP970_10310, CP970_10730, CP970_34945, CP970_41270, CP970_42825; short-chain 2-methylacyl-CoA dehydrogenase: CP970_27950.
- 2-Methylprop-2-enoyl-CoA => (S)-3-Hydroxyisobutyryl-CoA. 2-Methylprop-2-enoyl-CoA + H2O <=> (S)-3-Hydroxyisobutyryl-CoA (R04224, EC 4.2.1.17). Catalysed by enoyl-CoA hydratase: CP970_01505, CP970_13090; 3-hydroxyacyl-CoA dehydrogenase / enoyl-CoA hydratase / 3-hydroxybutyryl-CoA epimerase: CP970_04590.
- (S)-3-Hydroxyisobutyrate <=> (S)-Methylmalonate semialdehyde. (S)-3-Hydroxyisobutyrate + NAD+ <=> (S)-Methylmalonate semialdehyde + NADH + H+ (R05066, EC 1.1.1.31). Catalysed by 3-hydroxyisobutyrate dehydrogenase: mmsB (CP970_01510).
- (S)-Methylmalonate semialdehyde => Methylmalonate. (S)-Methylmalonate semialdehyde + NAD+ + H2O <=> Methylmalonate + NADH + H+ (R03869, EC 1.2.1.3). Catalysed by aldehyde dehydrogenase (NAD+): CP970_16060, CP970_19255, CP970_30625, CP970_34810.
- Methylmalonate => (R)-Methylmalonyl-CoA. Methylmalonate + CoA + ATP <=> (R)-Methylmalonyl-CoA + AMP + Diphosphate (R03383, EC 6.2.1.-). Catalysed by malonyl-CoA/methylmalonyl-CoA synthetase: CP970_29945.
- 3-Methylcrotonyl-CoA <=> 3-Hydroxyisovaleryl-CoA. 3-Hydroxyisovaleryl-CoA <=> 3-Methylcrotonyl-CoA + H2O (R04137, EC 4.2.1.17). Catalysed by enoyl-CoA hydratase: CP970_01505, CP970_13090; 3-hydroxyacyl-CoA dehydrogenase / enoyl-CoA hydratase / 3-hydroxybutyryl-CoA epimerase: CP970_04590.
- Acetoacetate <=> Acetoacetyl-CoA. Succinyl-CoA + Acetoacetate <=> Succinate + Acetoacetyl-CoA (R00410, EC 2.8.3.5). Catalysed by 3-oxoacid CoA-transferase subunit A: CP970_04840; 3-oxoacid CoA-transferase subunit B: CP970_04845.
- Acetoacetate => Acetoacetyl-CoA. ATP + Acetoacetate + CoA <=> AMP + Diphosphate + Acetoacetyl-CoA (R01357, EC 6.2.1.16). Catalysed by acetoacetyl-CoA synthetase: CP970_37210.
- L-Valine <=> 3-Methyl-2-oxobutanoic acid. L-Valine + 2-Oxoglutarate <=> 3-Methyl-2-oxobutanoic acid + L-Glutamate (R01214, EC 2.6.1.42). Catalysed by branched-chain amino acid aminotransferase: CP970_12620, CP970_36105, CP970_40300.
- L-Valine <=> 3-Methyl-2-oxobutanoic acid. L-Valine + H2O + NAD+ <=> 3-Methyl-2-oxobutanoic acid + Ammonia + NADH + H+ (R01434, EC 1.4.1.23). Catalysed by valine dehydrogenase (NAD+): CP970_01500, CP970_22610.
- 2-Methyl-3-oxopropanoate => Propanoyl-CoA. 2-Methyl-3-oxopropanoate + CoA + NAD+ <=> Propanoyl-CoA + CO2 + NADH + H+ (R00922, EC 1.2.1.27). Catalysed by malonate-semialdehyde dehydrogenase (acetylating) / methylmalonate-semialdehyde dehydrogenase: mmsA (CP970_01525), mmsA (CP970_28150).
- L-Isoleucine <=> (S)-3-Methyl-2-oxopentanoic acid. L-Isoleucine + 2-Oxoglutarate <=> (S)-3-Methyl-2-oxopentanoic acid + L-Glutamate (R02199, EC 2.6.1.42). Catalysed by branched-chain amino acid aminotransferase: CP970_12620, CP970_36105, CP970_40300.
- L-3-Aminoisobutanoate <=> (S)-Methylmalonate semialdehyde. L-3-Aminoisobutanoate + 2-Oxoglutarate <=> (S)-Methylmalonate semialdehyde + L-Glutamate (R04188, EC 2.6.1.22). Catalysed by 4-aminobutyrate aminotransferase / (S)-3-amino-2-methylpropionate transaminase / 5-aminovalerate transaminase: gabT (CP970_11905).

The pathway described above: Valine, leucine and isoleucine degradation - Streptomyces kanamyceticus
KEGG pathway ska00280
Class: Metabolism > Amino acid metabolism

[Modules complete in this genome]
- Propanoyl-CoA metabolism, propanoyl-CoA => succinyl-CoA (M00741)
